Gluconeogenesis in Microvirga thermotolerans

Class: Carbohydrate biosynthesis. Proteins placed by automatic annotation (unreviewed entries).

Member: pyruvate, water dikinase (EC 2.7.9.2). Genes: ppsA (GDR74_15700, A0A5P9JZ56)
  pyruvate + ATP + H2O = phosphoenolpyruvate + AMP + phosphate + 2 H(+) [RHEA:11364]
Member: triose-phosphate isomerase (EC 5.3.1.1). Genes: tpiA (GDR74_09430, A0A5P9JYE7)
  D-glyceraldehyde 3-phosphate = dihydroxyacetone phosphate [RHEA:18585]
Member: phosphoenolpyruvate carboxykinase (ATP) (EC 4.1.1.49). Genes: pckA (GDR74_17835, A0A5P9JZP7)
  oxaloacetate + ATP = phosphoenolpyruvate + ADP + CO2 [RHEA:18617]
